One subsystem of 2608999.3 (emmamglass/ProbioticsAndWomensHealth), a genome-scale metabolic model of Cupriavidus cauae: 25 reactions and 38 genes.
The model file names no subsystems; reactions are grouped by the subsystem or pathway that their identifiers have in BiGG, VMH, KEGG or MetaCyc, so a group may be only a fragment of its pathway.
Gene identifiers with a prefix, such as sera:Ser39006_001455, appear to be sequence matches in KEGG and can belong to other species.

1. Ribokinase, EC 2.7.1.15
   D-Ribose + ATP ⇌ ADP + H+ + ribose-5-phosphate  (cytosol)
   Genes: sera:Ser39006_001455 or pvg:CRN77_11395

2. 5-phosphoribose isomerase, EC 5.3.1.6
   ribose-5-phosphate ⇌ D-Ribulose5-phosphate  (cytosol)
   Genes: hor:Hore_17930 or cgd:CR3_1681

3. Erythrose-4-Phosphate Epimerase, EC 5.1.3.1
   D-Ribulose5-phosphate ⇌ D-Xylulose5-phosphate  (cytosol)
   Genes: cgd:CR3_2444

4. Transketolase, EC 2.2.1.1
   D-Xylulose5-phosphate + alpha-D-Ribose 5-phosphate ⇌ Glyceraldehyde3-phosphate + Sedoheptulose7-phosphate  (cytosol)
   Genes: apv:Apar_0129 or cgd:CR3_2331

5. Transaldolase, EC 2.2.1.2
   Sedoheptulose7-phosphate + Glyceraldehyde3-phosphate ⇌ D-Erythrose4-phosphate + D-fructose-6-phosphate  (cytosol)
   Genes: cgd:CR3_1682

6. D-Fructose 6-phosphate:D-glyceraldehyde-3-phosphate glycolaldehyde transferase, EC 2.2.1.1
   D-Xylulose5-phosphate + D-Erythrose4-phosphate ⇌ Glyceraldehyde3-phosphate + 6-O-phosphonato-beta-D-fructofuranose  (cytosol)
   Genes: apv:Apar_0129 or cgd:CR3_2331

7. 2-Dehydro-3-Deoxy-D-Gluconate-6-Phosphate D-Glyceraldehyde-3-Phosphate-Lyase, EC 4.1.2.-, 4.1.2.14
   2-Keto-3-deoxy-6-phosphogluconate ⇌ Pyruvate + Glyceraldehyde3-phosphate  (cytosol)
   Genes: cgd:CR3_3517

8. Phosphogluconate Dehydrogenase (Decarboxylating), EC 1.1.1.351, 1.1.1.44
   NADP + 6-Phospho-D-gluconate ⇌ NADPH + CO2 + D-Ribulose5-phosphate  (cytosol)
   Genes: mkr:MKOR_00050 or snu:SPNA45_01674

9. 5-phosphoribose pyrophosphorylase, EC 2.7.6.1
   ATP + ribose-5-phosphate ⇌ AMP + H+ + PRPP  (cytosol)
   Genes: cgd:CR3_0295 or phb:HYN04_12490

10. ATP:ribose-1,5-bisphosphate phosphotransferase, EC 2.7.4.23
   Ribose 1,5-bisphosphate + ATP + H+ ⇌ ADP + PRPP  (cytosol)
   Genes: lhk:LHK_01589 or cgd:CR3_3885

11. Deoxyribokinase, EC 2.7.1.15
   deoxyribose-5-phosphate + ADP + H+ ⇌ Thyminose + ATP  (cytosol)
   Genes: sera:Ser39006_001455 or pvg:CRN77_11395

12. D-Gluconate:(acceptor) 2-oxidoreductase, EC 1.1.99.3
   GLCN + FAD ⇌ 2-Dehydro-D-gluconate + FADH2  (cytosol)
   Genes: rhz:RHPLAN_06490 or cgd:CR3_4023 or cgd:CR3_4024

13. D-Gluconate:Nadp+ 2-Oxidoreductase, EC 1.1.1.215
   NADP + GLCN ⇌ 2-Dehydro-D-gluconate + NADPH + H+  (cytosol)
   Genes: cgd:CR3_1876

14. D-glucose:ubiquinone oxidoreductase, EC 1.1.5.2
   Q + ALPHA-D-GLUCOSE ⇌ Gluconolactone + QH2  (cytosol)
   Genes: add:HUW48_06680 or pbs:Plabr_4793

15. beta-D-Glucose:NADP+ 1-oxoreductase, EC 1.1.1.119, 1.1.1.47
   NADP + beta-D-Glucose ⇌ NADPH + H+ + Gluconolactone  (cytosol)
   Genes: cgd:CR3_3948 or mjl:Mjls_2683 or hau:Haur_3982

16. beta-D-Glucose:NAD+ 1-oxoreductase, EC 1.1.1.118, 1.1.1.47
   NAD + beta-D-Glucose ⇌ NADH + H+ + Gluconolactone  (cytosol)
   Genes: cgd:CR3_3948 or mjl:Mjls_2683 or hau:Haur_3982

17. Gluconokinase, EC 2.7.1.12
   ATP + GLCN ⇌ 6-Phospho-D-gluconate + ADP + H+  (cytosol)
   Genes: psj:PSJM300_09350 or cgd:CR3_0960

18. 6-phospho-D-gluconate:NADP+ 2-oxidoreductase, EC 1.1.1.43
   NADP + 6-Phospho-D-gluconate ⇌ 6-Phospho-2-dehydro-D-gluconate + NADPH + H+  (cytosol)
   Genes: svc:STVA_44280

19. 6-Phospho-2-dehydro-D-gluconate:NAD+ 2-oxidoreductase, EC 1.1.1.43
   NAD + 6-Phospho-D-gluconate ⇌ 6-Phospho-2-dehydro-D-gluconate + NADH + H+  (cytosol)
   Genes: svc:STVA_44280

20. 6-Phosphogluconolactonase, EC 3.1.1.31
   6-phospho-D-glucono-1-5-lactone + H2O ⇌ H+ + 6-Phospho-D-gluconate  (cytosol)
   Genes: cgd:CR3_4557

21. 6-Phospho-D-gluconate hydro-lyase(2-dehydro-3-deoxy-6-phospho-D-gluconate-forming), EC 4.2.1.12
   6-Phospho-D-gluconate → H2O + 2-Dehydro-3-deoxy-D-galactonate 6-phosphate  (cytosol)
   Genes: cgd:CR3_4559 or reu:Reut_A1081

22. ATP:2-dehydro-3-deoxy-D-gluconate 6-phosphotransferase, EC 2.7.1.45
   ATP + 2-keto-3-deoxygluconate ⇌ 2-Dehydro-3-deoxy-D-galactonate 6-phosphate + ADP + H+  (cytosol)
   Genes: llp:GH975_03455 or cgd:CR3_3516

23. ATP:(R)-glycerate 2-phosphotransferase, EC 2.7.1.-, 2.7.1.165, 2.7.1.31
   ATP + Glycerate ⇌ ADP + H+ + 2-Phospho-D-glycerate  (cytosol)
   Genes: cgd:CR3_0396 or cgd:CR3_2756 or tni:TVNIR_3182

24. 6-phosphoglucose dehydrogenase, EC 1.1.1.49
   NADP + beta-D-Glucose 6-phosphate ⇌ NADPH + H+ + 6-phospho-D-glucono-1-5-lactone  (cytosol)
   Genes: cgd:CR3_4558

25. Phosphoglucomutase, EC 5.4.2.2, 5.4.2.7
   Ribose 1-phosphate ⇌ alpha-D-Ribose 5-phosphate  (cytosol)
   Genes: cgd:CR3_0520 or salx:SALLE_v1c03860

Genes: hor:Hore_17930, cgd:CR3_1681, sera:Ser39006_001455, pvg:CRN77_11395, rhz:RHPLAN_06490, cgd:CR3_4023, cgd:CR3_4024, add:HUW48_06680, pbs:Plabr_4793, cgd:CR3_1682, psj:PSJM300_09350, cgd:CR3_0960, cgd:CR3_2444, cgd:CR3_0396, cgd:CR3_2756, tni:TVNIR_3182, cgd:CR3_0295, phb:HYN04_12490, cgd:CR3_3948, mjl:Mjls_2683, hau:Haur_3982, mkr:MKOR_00050, snu:SPNA45_01674, lhk:LHK_01589, cgd:CR3_3885, svc:STVA_44280, apv:Apar_0129, cgd:CR3_2331, cgd:CR3_1876, cgd:CR3_4557, llp:GH975_03455, cgd:CR3_3516, cgd:CR3_4559, reu:Reut_A1081, cgd:CR3_3517, cgd:CR3_4558, cgd:CR3_0520, salx:SALLE_v1c03860

Subsystem: Pentose phosphate pathway